A KEGG organism pathway
Organism: Pacificitalea manganoxidans (Prokaryotes > Bacteria > Alphaproteobacteria > Pacificitalea)
Genes are placed on KEGG's reference pathway by orthology. The organism may not use every step.

[Reaction sequence 1]
1. D-Fructose 6-phosphate <=> D-Mannose 6-phosphate. D-Mannose 6-phosphate <=> D-Fructose 6-phosphate (R00772, EC 5.3.1.8). Catalysed by mannose-1-phosphate guanylyltransferase / mannose-6-phosphate isomerase: CBW24_17515.
2. D-Mannose 6-phosphate <=> D-Mannose 1-phosphate (R01818, EC 5.4.2.8). Catalysed by phosphomannomutase / phosphoglucomutase: CBW24_13375.
3. D-Mannose 1-phosphate => GDP-mannose. GTP + D-Mannose 1-phosphate <=> Diphosphate + GDP-mannose (R00885, EC 2.7.7.13). Catalysed by mannose-1-phosphate guanylyltransferase / mannose-6-phosphate isomerase: CBW24_17515.

[Reaction sequence 2]
1. GDP-mannose => GDP-4-dehydro-6-deoxy-D-mannose. GDP-mannose <=> GDP-4-dehydro-6-deoxy-D-mannose + H2O (R00888, EC 4.2.1.47). Catalysed by GDPmannose 4,6-dehydratase: CBW24_17530.
2. GDP-4-dehydro-6-deoxy-D-mannose => GDP-L-fucose. GDP-L-fucose + NADP+ <=> GDP-4-dehydro-6-deoxy-D-mannose + NADPH + H+ (R05692, EC 1.1.1.271). Catalysed by GDP-L-fucose synthase: CBW24_17535.

[Further reactions]
D-Fructose => D-Fructose 6-phosphate. ATP + D-Fructose <=> ADP + D-Fructose 6-phosphate (R00760, EC 2.7.1.4). Catalysed by fructokinase: CBW24_12385.
D-Fructose 1,6-bisphosphate => D-Fructose 6-phosphate. D-Fructose 1,6-bisphosphate + H2O <=> D-Fructose 6-phosphate + Orthophosphate (R00762, EC 3.1.3.11). Catalysed by fructose-1,6-bisphosphatase II / sedoheptulose-1,7-bisphosphatase: CBW24_04185.
D-Fructose 1,6-bisphosphate <=> D-Glyceraldehyde 3-phosphate. D-Fructose 1,6-bisphosphate <=> Glycerone phosphate + D-Glyceraldehyde 3-phosphate (R01068, EC 4.1.2.13). Catalysed by fructose-bisphosphate aldolase, class I: CBW24_10140.
D-Glyceraldehyde 3-phosphate <=> Glycerone phosphate (R01015, EC 5.3.1.1). Catalysed by triosephosphate isomerase (TIM): CBW24_10180.
D-Fructose 1-phosphate <=> Glycerone phosphate + D-Glyceraldehyde (R02568, EC 4.1.2.13). Catalysed by fructose-bisphosphate aldolase, class I: CBW24_10140.
D-Mannose => D-Mannose 6-phosphate. Protein N(pi)-phospho-L-histidine + D-Mannose <=> Protein histidine + D-Mannose 6-phosphate (R02630, EC 2.7.1.191). Catalysed by mannose PTS system EIIA component: CBW24_13805.
2-(alpha-D-Mannosyl)-3-phosphoglycerate => 2-O-(alpha-D-Mannosyl)-D-glycerate. 2-(alpha-D-Mannosyl)-3-phosphoglycerate + H2O <=> 2-O-(alpha-D-Mannosyl)-D-glycerate + Orthophosphate (R05790, EC 3.1.3.70). Catalysed by mannosyl-3-phosphoglycerate phosphatase: CBW24_11135.
2,4-Diketo-3-deoxy-L-fuconate => (S)-Lactate. 2,4-Diketo-3-deoxy-L-fuconate + H2O <=> (S)-Lactate + Pyruvate (R10691, EC 3.7.1.26). Catalysed by 2,4-didehydro-3-deoxy-L-rhamnonate hydrolase: CBW24_09325.
D-Sorbitol <=> D-Fructose. D-Sorbitol + NAD+ <=> D-Fructose + NADH + H+ (R00875, EC 1.1.1.14). Catalysed by L-iditol 2-dehydrogenase: CBW24_10425.
alpha-D-Glucose <=> D-Fructose (R00878, EC 5.3.1.5). Catalysed by xylose isomerase: CBW24_17240.
Mannitol <=> D-Fructose. Mannitol + NAD+ <=> D-Fructose + NADH + H+ (R00868, EC 1.1.1.67). Catalysed by mannitol 2-dehydrogenase: CBW24_04090.

This pathway is Fructose and mannose metabolism - Pacificitalea manganoxidans.
KEGG pathway cmag00051
Class: Metabolism > Carbohydrate metabolism

[Modules complete in this genome]
GDP-L-Fuc biosynthesis, GDP-Man => GDP-L-Fuc (M01016)
GDP-Man biosynthesis, Fru-6P => GDP-Man (M01000)
